Galactose metabolism in Bacteroides nordii CL02T12C05

Class: Carbohydrate metabolism. Proteins placed by automatic annotation (unreviewed entries).

Member: UDP-glucose 4-epimerase (EC 5.1.3.2). Genes: HMPREF1068_02830 (I8XD61)
  UDP-alpha-D-glucose = UDP-alpha-D-galactose [RHEA:22168]
